One subsystem of AGORA2 Klebsiella pneumoniae ERR2221368, a genome-scale metabolic model of Klebsiella pneumoniae ERR2221368, version 2.01: 191 reactions and 30 genes (part 2 of 2).
Reactions are grouped by the subsystem they have in other AGORA2 strains.

- 1-anteisoheptadecanoyl-sn-glycerol 3-phosphate (14-methyl-hexadecanoyl, anteiso-C17) + fa12coa,Anteiso-C17:0 CoA Anteisoheptadecanoyl-CoA => CoA + 1,2-dianteisoheptadecanoyl-sn-glycerol 3-phosphate (14-methyl-hexadecanoyl, anteiso-C17) in the cytoplasm. anteisoheptadecanoyl-1-acylglycerol-3-phosphate O-acyltransferase (EC 2.3.1.51), encoded by ERR2221368.contigs.RAST.CDS.788. MetaNetX MNXR28671.
- CTP + H+ + 1,2-dianteisoheptadecanoyl-sn-glycerol 3-phosphate (14-methyl-hexadecanoyl, anteiso-C17) => CDP-1,2-dianteisoheptadecanoylglycerol (14-methyl-hexadecanoyl, anteiso-C17) + Diphosphate in the cytoplasm. anteisoheptadecanoyl-phosphatidate cytidylyltransferase (EC 2.7.7.41), encoded by ERR2221368.contigs.RAST.CDS.2725. MetaNetX MNXR80502.
- CDP-1,2-dianteisoheptadecanoylglycerol (14-methyl-hexadecanoyl, anteiso-C17) + Glycerol 3-phosphate => CMP + H+ + Phosphatidylglycerophosphate (14-methyl-hexadecanoyl, anteiso-C17) in the cytoplasm. anteisoheptadecanoyl-CDPdiacylglycerolsn-glycerol-3-phosphate 3-phosphatidyltransferase (EC 2.7.8.5), encoded by ERR2221368.contigs.RAST.CDS.4229. MetaNetX MNXR28717.
- H2O + Phosphatidylglycerophosphate (14-methyl-hexadecanoyl, anteiso-C17) => Phosphatidylglycerol (14-methyl-hexadecanoyl, anteiso-C17) + phosphate in the cytoplasm. anteisoheptadecanoyl-Phosphatidylglycerophosphate phosphohydrolase (EC 3.1.3.27), encoded by ERR2221368.contigs.RAST.CDS.1762 or ERR2221368.contigs.RAST.CDS.1417. MetaNetX MNXR28723.
- CDP-1,2-dianteisoheptadecanoylglycerol (14-methyl-hexadecanoyl, anteiso-C17) + L-serine => CMP + H+ + Phosphatidylserine (14-methyl-hexadecanoyl, anteiso-C17) in the cytoplasm. anteisoheptadecanoyl-CDPdiacylglycerol-serine O-phosphatidyltransferase (EC 2.7.8.8), encoded by ERR2221368.contigs.RAST.CDS.596. MetaNetX MNXR28684.
- H+ + Phosphatidylserine (14-methyl-hexadecanoyl, anteiso-C17) => CO2 + Phosphatidylethanolamine (14-methyl-hexadecanoyl, anteiso-C17) in the cytoplasm. anteisoheptadecanoyl-phosphatidylserine decarboxylase (EC 4.1.1.65), encoded by ERR2221368.contigs.RAST.CDS.1200. MetaNetX MNXR28690.
- Glycerol 3-phosphate + H+ + fa1coa,Iso-C14:0 CoA Isotetradecanoyl-CoA => 1-isotetradecanoyl-sn-glycerol 3-phosphate (12-methyl-tridecanoyl, iso-C14) + CoA in the cytoplasm. isotetradecanoyl-glycerol-3-phosphate O-acyltransferase (EC 2.3.1.15), encoded by ERR2221368.contigs.RAST.CDS.3624 or (ERR2221368.contigs.RAST.CDS.817 and ERR2221368.contigs.RAST.CDS.3704). MetaNetX MNXR28664.
- 1-isotetradecanoyl-sn-glycerol 3-phosphate (12-methyl-tridecanoyl, iso-C14) + fa1coa,Iso-C14:0 CoA Isotetradecanoyl-CoA => CoA + H+ + 1,2-diisotetradecanoyl-sn-glycerol 3-phosphate (12-methyl-tridecanoyl, iso-C14) in the cytoplasm. isotetradecanoyl-1-acylglycerol-3-phosphate O-acyltransferase (EC 2.3.1.51), encoded by ERR2221368.contigs.RAST.CDS.788. MetaNetX MNXR28673.
- CTP + H+ + 1,2-diisotetradecanoyl-sn-glycerol 3-phosphate (12-methyl-tridecanoyl, iso-C14) => CDP-1,2-diisotetradecanoylglycerol (12-methyl-tridecanoyl, iso-C14) + Diphosphate in the cytoplasm. isotetradecanoyl-phosphatidate cytidylyltransferase (EC 2.7.7.41), encoded by ERR2221368.contigs.RAST.CDS.2725. MetaNetX MNXR80503.
- CDP-1,2-diisotetradecanoylglycerol (12-methyl-tridecanoyl, iso-C14) + Glycerol 3-phosphate => CMP + H+ + Phosphatidylglycerophosphate (12-methyltridecanoyl, iso-C14) in the cytoplasm. isotetradecanoyl-CDPdiacylglycerolsn-glycerol-3-phosphate 3-phosphatidyltransferase (EC 2.7.8.5), encoded by ERR2221368.contigs.RAST.CDS.4229. MetaNetX MNXR28718.
- H2O + Phosphatidylglycerophosphate (12-methyltridecanoyl, iso-C14) => Phosphatidylglycerol (12-methyltridecanoyl, iso-C14) + phosphate in the cytoplasm. isotetradecanoyl-Phosphatidylglycerophosphate phosphohydrolase (EC 3.1.3.27), encoded by ERR2221368.contigs.RAST.CDS.1762 or ERR2221368.contigs.RAST.CDS.1417. MetaNetX MNXR28724.
- CDP-1,2-diisotetradecanoylglycerol (12-methyl-tridecanoyl, iso-C14) + L-serine => CMP + H+ + Phosphatidylserine (12-methyl-tridecanoyl, iso-C14) in the cytoplasm. isotetradecanoyl-CDPdiacylglycerol-serine O-phosphatidyltransferase (EC 2.7.8.8), encoded by ERR2221368.contigs.RAST.CDS.596. MetaNetX MNXR28685.
- H+ + Phosphatidylserine (12-methyl-tridecanoyl, iso-C14) => CO2 + Phosphatidylethanolamine (12-methyl-tridecanoyl, iso-C14) in the cytoplasm. isotetradecanoyl-phosphatidylserine decarboxylase (EC 4.1.1.65), encoded by ERR2221368.contigs.RAST.CDS.1200. MetaNetX MNXR28691.
- Glycerol 3-phosphate + H+ + fa3coa,Iso-C15:0 CoA Isopentadecanoyl-CoA => 1-isopentadecanoyl-sn-glycerol 3-phosphate (13-methyl-tetradecanoyl, iso-C15) + CoA in the cytoplasm. isopentadecanoyl-glycerol-3-phosphate O-acyltransferase (EC 2.3.1.15), encoded by ERR2221368.contigs.RAST.CDS.3624 or (ERR2221368.contigs.RAST.CDS.3704 and ERR2221368.contigs.RAST.CDS.817). MetaNetX MNXR28665.
- 1-isopentadecanoyl-sn-glycerol 3-phosphate (13-methyl-tetradecanoyl, iso-C15) + fa3coa,Iso-C15:0 CoA Isopentadecanoyl-CoA => CoA + H+ + 1,2-diisopentadecanoyl-sn-glycerol 3-phosphate (13-methyl-tetradecanoyl, iso-C15) in the cytoplasm. isopentadecanoyl-1-acylglycerol-3-phosphate O-acyltransferase (EC 2.3.1.51), encoded by ERR2221368.contigs.RAST.CDS.788. MetaNetX MNXR28674.
- CTP + H+ + 1,2-diisopentadecanoyl-sn-glycerol 3-phosphate (13-methyl-tetradecanoyl, iso-C15) => CDP-1,2-diisopentadecanoylglycerol (13-methyl-tetradecanoyl, iso-C15) + Diphosphate in the cytoplasm. isopentadecanoyl-phosphatidate cytidylyltransferase (EC 2.7.7.41), encoded by ERR2221368.contigs.RAST.CDS.2725. MetaNetX MNXR80504.
- CDP-1,2-diisopentadecanoylglycerol (13-methyl-tetradecanoyl, iso-C15) + Glycerol 3-phosphate => CMP + H+ + Phosphatidylglycerophosphate (13-methyltetradecanoyl, iso-C15) in the cytoplasm. isopentadecanoyl-CDPdiacylglycerolsn-glycerol-3-phosphate 3-phosphatidyltransferase (EC 2.7.8.5), encoded by ERR2221368.contigs.RAST.CDS.4229. MetaNetX MNXR28719.
- H2O + Phosphatidylglycerophosphate (13-methyltetradecanoyl, iso-C15) => Phosphatidylglycerol (13-methyltetradecanoyl, iso-C15) + phosphate in the cytoplasm. isopentadecanoyl-Phosphatidylglycerophosphate phosphohydrolase (EC 3.1.3.27), encoded by ERR2221368.contigs.RAST.CDS.1762 or ERR2221368.contigs.RAST.CDS.1417. MetaNetX MNXR28725.
- CDP-1,2-diisopentadecanoylglycerol (13-methyl-tetradecanoyl, iso-C15) + L-serine => CMP + H+ + Phosphatidylserine (13-methyl-tetradecanoyl, iso-C15) in the cytoplasm. isopentadecanoyl-CDPdiacylglycerol-serine O-phosphatidyltransferase (EC 2.7.8.8), encoded by ERR2221368.contigs.RAST.CDS.596. MetaNetX MNXR28686.
- H+ + Phosphatidylserine (13-methyl-tetradecanoyl, iso-C15) => CO2 + Phosphatidylethanolamine (13-methyl-tetradecanoyl, iso-C15) in the cytoplasm. isopentadecanoyl-phosphatidylserine decarboxylase (EC 4.1.1.65), encoded by ERR2221368.contigs.RAST.CDS.1200. MetaNetX MNXR28692.
- Glycerol 3-phosphate + H+ + fa6coa,Iso-C16:0 CoA Isohexadecanoyl-CoA => 1-isohexadecanoyl-sn-glycerol 3-phosphate (14-methyl-pentadecanoyl, iso-C16) + CoA in the cytoplasm. isohexadecanoyl-glycerol-3-phosphate O-acyltransferase (EC 2.3.1.15), encoded by ERR2221368.contigs.RAST.CDS.3624 or (ERR2221368.contigs.RAST.CDS.817 and ERR2221368.contigs.RAST.CDS.3704). MetaNetX MNXR28667.
- 1-isohexadecanoyl-sn-glycerol 3-phosphate (14-methyl-pentadecanoyl, iso-C16) + fa6coa,Iso-C16:0 CoA Isohexadecanoyl-CoA => CoA + H+ + 1,2-diisohexadecanoyl-sn-glycerol 3-phosphate (14-methyl-pentadecanoyl, iso-C16) in the cytoplasm. isohexadecanoyl-1-acylglycerol-3-phosphate O-acyltransferase (EC 2.3.1.51), encoded by ERR2221368.contigs.RAST.CDS.788. MetaNetX MNXR28676.
- CTP + H+ + 1,2-diisohexadecanoyl-sn-glycerol 3-phosphate (14-methyl-pentadecanoyl, iso-C16) => CDP-1,2-diisohexadecanoylglycerol (14-methyl-pentadecanoyl, iso-C16) + Diphosphate in the cytoplasm. isohexadecanoyl-phosphatidate cytidylyltransferase (EC 2.7.7.41), encoded by ERR2221368.contigs.RAST.CDS.2725. MetaNetX MNXR80506.
- CDP-1,2-diisohexadecanoylglycerol (14-methyl-pentadecanoyl, iso-C16) + Glycerol 3-phosphate => CMP + H+ + Phosphatidylglycerophosphate (14-methylpentadecanoyl, iso-C16) in the cytoplasm. isohexadecanoyl-CDPdiacylglycerolsn-glycerol-3-phosphate 3-phosphatidyltransferase (EC 2.7.8.5), encoded by ERR2221368.contigs.RAST.CDS.4229. MetaNetX MNXR28721.
- H2O + Phosphatidylglycerophosphate (14-methylpentadecanoyl, iso-C16) => Phosphatidylglycerol (14-methylpentadecanoyl, iso-C16) + phosphate in the cytoplasm. isohexadecanoyl-Phosphatidylglycerophosphate phosphohydrolase (EC 3.1.3.27), encoded by ERR2221368.contigs.RAST.CDS.1762 or ERR2221368.contigs.RAST.CDS.1417. MetaNetX MNXR28727.
- CDP-1,2-diisohexadecanoylglycerol (14-methyl-pentadecanoyl, iso-C16) + L-serine => CMP + H+ + Phosphatidylserine (14-methyl-pentadecanoyl, iso-C16) in the cytoplasm. isohexadecanoyl-CDPdiacylglycerol-serine O-phosphatidyltransferase (EC 2.7.8.8), encoded by ERR2221368.contigs.RAST.CDS.596. MetaNetX MNXR28688.
- H+ + Phosphatidylserine (14-methyl-pentadecanoyl, iso-C16) => CO2 + Phosphatidylethanolamine (14-methyl-pentadecanoyl, iso-C16) in the cytoplasm. isohexadecanoyl-phosphatidylserine decarboxylase (EC 4.1.1.65), encoded by ERR2221368.contigs.RAST.CDS.1200. MetaNetX MNXR28694.
- Glycerol 3-phosphate + fa11coa, Iso-C17:0 CoA Isoheptadecanoyl-CoA => 1-isoheptadecanoyl-sn-glycerol 3-phosphate (15-methyl-hexadecanoyl, iso-C17) + CoA in the cytoplasm. isoheptadecanoyl-glycerol-3-phosphate O-acyltransferase (EC 2.3.1.15), encoded by ERR2221368.contigs.RAST.CDS.3624 or (ERR2221368.contigs.RAST.CDS.3704 and ERR2221368.contigs.RAST.CDS.817). MetaNetX MNXR28662.
- 1-isoheptadecanoyl-sn-glycerol 3-phosphate (15-methyl-hexadecanoyl, iso-C17) + fa11coa, Iso-C17:0 CoA Isoheptadecanoyl-CoA => CoA + 1,2-diisoheptadecanoyl-sn-glycerol 3-phosphate (15-methyl-hexadecanoyl, iso-C17) in the cytoplasm. isoheptadecanoyl-1-acylglycerol-3-phosphate O-acyltransferase (EC 2.3.1.51), encoded by ERR2221368.contigs.RAST.CDS.788. MetaNetX MNXR28672.
- CTP + H+ + 1,2-diisoheptadecanoyl-sn-glycerol 3-phosphate (15-methyl-hexadecanoyl, iso-C17) => CDP-1,2-diisoheptadecanoylglycerol (15-methyl-hexadecanoyl, iso-C17) + Diphosphate in the cytoplasm. isoheptadecanoyl-phosphatidate cytidylyltransferase (EC 2.7.7.41), encoded by ERR2221368.contigs.RAST.CDS.2725. MetaNetX MNXR80501.
- CDP-1,2-diisoheptadecanoylglycerol (15-methyl-hexadecanoyl, iso-C17) + Glycerol 3-phosphate => CMP + H+ + Phosphatidylglycerophosphate (15-methyl-hexadecanoyl, iso-C17) in the cytoplasm. isoheptadecanoyl-CDPdiacylglycerolsn-glycerol-3-phosphate 3-phosphatidyltransferase (EC 2.7.8.5), encoded by ERR2221368.contigs.RAST.CDS.4229. MetaNetX MNXR28716.
- H2O + Phosphatidylglycerophosphate (15-methyl-hexadecanoyl, iso-C17) => Phosphatidylglycerol (15-methyl-hexadecanoyl, iso-C17) + phosphate in the cytoplasm. isoheptadecanoyl-Phosphatidylglycerophosphate phosphohydrolase (EC 3.1.3.27), encoded by ERR2221368.contigs.RAST.CDS.1762 or ERR2221368.contigs.RAST.CDS.1417. MetaNetX MNXR28722.
- CDP-1,2-diisoheptadecanoylglycerol (15-methyl-hexadecanoyl, iso-C17) + L-serine => CMP + H+ + Phosphatidylserine (15-methyl-hexadecanoyl, iso-C17) in the cytoplasm. isoheptadecanoyl-CDPdiacylglycerol-serine O-phosphatidyltransferase (EC 2.7.8.8), encoded by ERR2221368.contigs.RAST.CDS.596. MetaNetX MNXR28683.
- H+ + Phosphatidylserine (15-methyl-hexadecanoyl, iso-C17) => CO2 + Phosphatidylethanolamine (15-methyl-hexadecanoyl, iso-C17) in the cytoplasm. isoheptadecanoyl-phosphatidylserine decarboxylase (EC 4.1.1.65), encoded by ERR2221368.contigs.RAST.CDS.1200. MetaNetX MNXR28689.
- Glycerol 3-phosphate + NADP+ => Dihydroxyacetone phosphate + H+ + NADPH in the cytoplasm. glycerol-3-phosphate dehydrogenase (NADP) (EC 1.1.1.94), encoded by ERR2221368.contigs.RAST.CDS.2554. Rhea 11099; KEGG R00844; MetaNetX MNXR99877.
- Glycerol 3-phosphate + Ubiquinone-8 => Dihydroxyacetone phosphate + Ubiquinol-8 in the cytoplasm. glycerol-3-phosphate dehydrogenase (ubiquinone-8) (EC 1.1.99.5), encoded by ERR2221368.contigs.RAST.CDS.2391 or (ERR2221368.contigs.RAST.CDS.4009 and ERR2221368.contigs.RAST.CDS.4008). MetaNetX MNXR69074.
- Glycerol 3-phosphate + Menaquinone 8 => Dihydroxyacetone phosphate + Menaquinol 8 in the cytoplasm. glycerol-3-phosphate dehydrogenase (menaquinone-8) (EC 1.1.99.5), encoded by ERR2221368.contigs.RAST.CDS.2391 or (ERR2221368.contigs.RAST.CDS.4008 and ERR2221368.contigs.RAST.CDS.4009). MetaNetX MNXR26706.
- 2-Demethylmenaquinone 8 + Glycerol 3-phosphate => 2-Demethylmenaquinol 8 + Dihydroxyacetone phosphate in the cytoplasm. glycerol-3-phosphate dehydrogenase (demethylmenaquinone-8) (EC 1.1.99.5), encoded by ERR2221368.contigs.RAST.CDS.2391 or (ERR2221368.contigs.RAST.CDS.4008 and ERR2221368.contigs.RAST.CDS.4009). MetaNetX MNXR69075.
- FAD + Glycerol 3-phosphate => Dihydroxyacetone phosphate + FADH2 in the cytoplasm. glycerol 3 phosphate dehydrogenase FAD irreversible, encoded by ERR2221368.contigs.RAST.CDS.4009 or ERR2221368.contigs.RAST.CDS.2391 or ERR2221368.contigs.RAST.CDS.4008.
- CDP-1,2-ditetradecanoylglycerol + L-serine => CMP + H+ + phosphatidylserine (ditetradecanoyl, n-C14:0) in the cytoplasm. Phosphatidylserine syntase (n-C14:0) (EC 2.7.8.8), encoded by ERR2221368.contigs.RAST.CDS.596. MetaNetX MNXR69813.
- H+ + phosphatidylserine (ditetradecanoyl, n-C14:0) => CO2 + phosphatidylethanolamine (ditetradecanoyl, n-C14:0) in the cytoplasm. Phosphatidylserine decarboxylase (n-C14:0) (EC 4.1.1.65), encoded by ERR2221368.contigs.RAST.CDS.1200. MetaNetX MNXR69802.
- 1,2-Diacyl-sn-glycerol (didodecanoyl, n-C12:0) + ATP => ADP + H+ + 1,2-didodecanoyl-sn-glycerol 3-phosphate in the cytoplasm. diacylglycerol kinase (n-C12:0) (EC 2.7.1.107), encoded by ERR2221368.contigs.RAST.CDS.3623. MetaNetX MNXR94179.
- 1,2-Diacyl-sn-glycerol (ditetradecanoyl, n-C14:0) + ATP => ADP + H+ + 1,2-ditetradecanoyl-sn-glycerol 3-phosphate in the cytoplasm. diacylglycerol kinase (n-C14:0) (EC 2.7.1.107), encoded by ERR2221368.contigs.RAST.CDS.3623. MetaNetX MNXR94180.
- 1,2-Diacyl-sn-glycerol (ditetradec-7-enoyl, n-C14:1) + ATP => ADP + H+ + 1,2-ditetradec-7-enoyl-sn-glycerol 3-phosphate in the cytoplasm. diacylglycerol kinase (n-C14:1) (EC 2.7.1.107), encoded by ERR2221368.contigs.RAST.CDS.3623. MetaNetX MNXR94181.
- 1,2-Diacyl-sn-glycerol (dihexadecanoyl, n-C16:0) + ATP => ADP + H+ + 1,2-dihexadecanoyl-sn-glycerol 3-phosphate in the cytoplasm. diacylglycerol kinase (n-C16:0) (EC 2.7.1.107), encoded by ERR2221368.contigs.RAST.CDS.3623. MetaNetX MNXR82117.
- 1,2-Diacyl-sn-glycerol (dihexadec-9-enoyl, n-C16:1) + ATP => ADP + H+ + 1,2-dihexadec-9-enoyl-sn-glycerol 3-phosphate in the cytoplasm. diacylglycerol kinase (n-C16:1) (EC 2.7.1.107), encoded by ERR2221368.contigs.RAST.CDS.3623. MetaNetX MNXR94182.
- 1,2-Diacyl-sn-glycerol (dioctadecanoyl, n-C18:0) + ATP => ADP + H+ + 1,2-dioctadecanoyl-sn-glycerol 3-phosphate in the cytoplasm. diacylglycerol kinase (n-C18:0) (EC 2.7.1.107), encoded by ERR2221368.contigs.RAST.CDS.3623. MetaNetX MNXR94183.
- 1,2-Diacyl-sn-glycerol (dioctadec-11-enoyl, n-C18:1) + ATP => ADP + H+ + 1,2-dioctadec-11-enoyl-sn-glycerol 3-phosphate in the cytoplasm. diacylglycerol kinase (n-C18:1) (EC 2.7.1.107), encoded by ERR2221368.contigs.RAST.CDS.3623. MetaNetX MNXR94184.
- sn-Glycero-3-phosphocholine + H2O => Choline + Glycerol 3-phosphate + H+ in the cytoplasm. Glycerophosphodiester Phosphodiesterase (Glycerophosphocholine) (EC 3.1.4.2, 3.1.4.46), encoded by ERR2221368.contigs.RAST.CDS.2409 or ERR2221368.contigs.RAST.CDS.1897 or ERR2221368.contigs.RAST.CDS.4006. Rhea 16064; KEGG R01030; MetaNetX MNXR100410.
- 1,2-Dianteisoheptadecanoyl-sn-glycerol + ATP => ADP + H+ + 1,2-dianteisoheptadecanoyl-sn-glycerol 3-phosphate (14-methyl-hexadecanoyl, anteiso-C17) in the cytoplasm. anteisoheptadecanoyl-Diacylglycerol kinase (EC 2.7.1.107), encoded by ERR2221368.contigs.RAST.CDS.3623. MetaNetX MNXR28711.
- 1,2-Dianteisopentadecanoyl-sn-glycerol + ATP => ADP + H+ + 1,2-dianteisopentadecanoyl-sn-glycerol 3-phosphate (12-methyl-tetradecanoyl, anteiso-C15) in the cytoplasm. anteisopentadecanoyl-Diacylglycerol kinase (EC 2.7.1.107), encoded by ERR2221368.contigs.RAST.CDS.3623. MetaNetX MNXR28714.
- 1,2-Diisoheptadecanoyl-sn-glycerol + ATP => ADP + H+ + 1,2-diisoheptadecanoyl-sn-glycerol 3-phosphate (15-methyl-hexadecanoyl, iso-C17) in the cytoplasm. isoheptadecanoyl-Diacylglycerol kinase (EC 2.7.1.107), encoded by ERR2221368.contigs.RAST.CDS.3623. MetaNetX MNXR28710.
- 1,2-Diisohexadecanoyl-sn-glycerol + ATP => ADP + H+ + 1,2-diisohexadecanoyl-sn-glycerol 3-phosphate (14-methyl-pentadecanoyl, iso-C16) in the cytoplasm. isohexadecanoyl-Diacylglycerol kinase (EC 2.7.1.107), encoded by ERR2221368.contigs.RAST.CDS.3623. MetaNetX MNXR28715.
- 1,2-Diisopentadecanoyl-sn-glycerol + ATP => ADP + H+ + 1,2-diisopentadecanoyl-sn-glycerol 3-phosphate (13-methyl-tetradecanoyl, iso-C15) in the cytoplasm. isopentadecanoyl-Diacylglycerol kinase (EC 2.7.1.107), encoded by ERR2221368.contigs.RAST.CDS.3623. MetaNetX MNXR28713.
- 1,2-Diisotetradecanoyl-sn-glycerol + ATP => ADP + H+ + 1,2-diisotetradecanoyl-sn-glycerol 3-phosphate (12-methyl-tridecanoyl, iso-C14) in the cytoplasm. isotetradecanoyl-Diacylglycerol kinase (EC 2.7.1.107), encoded by ERR2221368.contigs.RAST.CDS.3623. MetaNetX MNXR28712.
- 1-Acyl-sn-glycero-3-phosphoethanolamine (n-C12:0) + H2O => laurate + sn-Glycero-3-phosphoethanolamine + H+ in the cytoplasm. Lysophospholipase L1 (2-acylglycerophosphoethanolamine, n-C12:0) (EC 3.1.1.5), encoded by ERR2221368.contigs.RAST.CDS.413. MetaNetX MNXR94194.
- sn-Glycero-3-phosphoethanolamine + H2O => Ethanolamine + Glycerol 3-phosphate + H+ in the cytoplasm. Glycerophosphodiester phosphodiesterase (Glycerophosphoethanolamine) (EC 3.1.4.46), encoded by ERR2221368.contigs.RAST.CDS.2409 or ERR2221368.contigs.RAST.CDS.1897 or ERR2221368.contigs.RAST.CDS.4006. MetaNetX MNXR2803.
- 1-Acyl-sn-glycero-3-phosphoethanolamine (n-C14:0) + H2O => sn-Glycero-3-phosphoethanolamine + H+ + tetradecanoate (n-C14:0) in the cytoplasm. Lysophospholipase L1 (2-acylglycerophosphoethanolamine, n-C14:0) (EC 3.1.1.5), encoded by ERR2221368.contigs.RAST.CDS.413. MetaNetX MNXR3277.
- 1-Acyl-sn-glycero-3-phosphoethanolamine (n-C14:1) + H2O => sn-Glycero-3-phosphoethanolamine + H+ + tetradecenoate (n-C14:1) in the cytoplasm. Lysophospholipase L1 (2-acylglycerophosphoethanolamine, n-C14:1) (EC 3.1.1.5), encoded by ERR2221368.contigs.RAST.CDS.413. MetaNetX MNXR94195.
- 1-Acyl-sn-glycero-3-phosphoethanolamine (n-C16:0) + H2O => sn-Glycero-3-phosphoethanolamine + H+ + Hexadecanoate (n-C16:0) in the cytoplasm. Lysophospholipase L1 (2-acylglycerophosphoethanolamine, n-C16:0) (EC 3.1.1.5), encoded by ERR2221368.contigs.RAST.CDS.413. MetaNetX MNXR3279.
- 1-Acyl-sn-glycero-3-phosphoethanolamine (n-C16:1) + H2O => sn-Glycero-3-phosphoethanolamine + H+ + Hexadecenoate (n-C16:1) in the cytoplasm. Lysophospholipase L1 (2-acylglycerophosphoethanolamine, n-C16:1) (EC 3.1.1.5), encoded by ERR2221368.contigs.RAST.CDS.413. MetaNetX MNXR94196.
- 1-Acyl-sn-glycero-3-phosphoethanolamine (n-C18:0) + H2O => sn-Glycero-3-phosphoethanolamine + H+ + octadecanoate (n-C18:0) in the cytoplasm. Lysophospholipase L1 (2-acylglycerophosphoethanolamine, n-C18:0) (EC 3.1.1.5), encoded by ERR2221368.contigs.RAST.CDS.413. MetaNetX MNXR80382.
- 1-Acyl-sn-glycero-3-phosphoethanolamine (n-C18:1) + H2O => sn-Glycero-3-phosphoethanolamine + H+ + octadecenoate (n-C18:1) in the cytoplasm. Lysophospholipase L1 (2-acylglycerophosphoethanolamine, n-C18:1) (EC 3.1.1.5), encoded by ERR2221368.contigs.RAST.CDS.413. MetaNetX MNXR80383.
- 1-Acyl-sn-glycero-3-phosphoglycerol (n-C12:0) + H2O => laurate + Glycerophosphoglycerol + H+ in the cytoplasm. Lysophospholipase L1 (2-acylglycerophosphoglycerol, n-C12:0) (EC 3.1.1.5), encoded by ERR2221368.contigs.RAST.CDS.413. MetaNetX MNXR94197.
- Glycerophosphoglycerol + H2O => Glycerol 3-phosphate + Glycerol + H+ in the cytoplasm. Glycerophosphodiester phosphodiesterase (Glycerophosphoglycerol) (EC 3.1.4.46), encoded by ERR2221368.contigs.RAST.CDS.1897 or ERR2221368.contigs.RAST.CDS.2409 or ERR2221368.contigs.RAST.CDS.4006. MetaNetX MNXR69183.
- 1-Acyl-sn-glycero-3-phosphoglycerol (n-C14:0) + H2O => Glycerophosphoglycerol + H+ + tetradecanoate (n-C14:0) in the cytoplasm. Lysophospholipase L1 (2-acylglycerophosphoglycerol, n-C14:0) (EC 3.1.1.5), encoded by ERR2221368.contigs.RAST.CDS.413. MetaNetX MNXR94198.
- 1-Acyl-sn-glycero-3-phosphoglycerol (n-C14:1) + H2O => Glycerophosphoglycerol + H+ + tetradecenoate (n-C14:1) in the cytoplasm. Lysophospholipase L1 (2-acylglycerophosphoglycerol, n-C14:1) (EC 3.1.1.5), encoded by ERR2221368.contigs.RAST.CDS.413. MetaNetX MNXR94199.
- 1-Acyl-sn-glycero-3-phosphoglycerol (n-C16:0) + H2O => Glycerophosphoglycerol + H+ + Hexadecanoate (n-C16:0) in the cytoplasm. Lysophospholipase L1 (2-acylglycerophosphoglycerol, n-C16:0) (EC 3.1.1.5), encoded by ERR2221368.contigs.RAST.CDS.413. MetaNetX MNXR94200.
- 1-Acyl-sn-glycero-3-phosphoglycerol (n-C16:1) + H2O => Glycerophosphoglycerol + H+ + Hexadecenoate (n-C16:1) in the cytoplasm. Lysophospholipase L1 (2-acylglycerophosphoglycerol, n-C16:1) (EC 3.1.1.5), encoded by ERR2221368.contigs.RAST.CDS.413. MetaNetX MNXR94201.
- 1-Acyl-sn-glycero-3-phosphoglycerol (n-C18:0) + H2O => Glycerophosphoglycerol + H+ + octadecanoate (n-C18:0) in the cytoplasm. Lysophospholipase L1 (2-acylglycerophosphoglycerol, n-C18:0) (EC 3.1.1.5), encoded by ERR2221368.contigs.RAST.CDS.413. MetaNetX MNXR94202.
- 1-Acyl-sn-glycero-3-phosphoglycerol (n-C18:1) + H2O => Glycerophosphoglycerol + H+ + octadecenoate (n-C18:1) in the cytoplasm. Lysophospholipase L1 (2-acylglycerophosphoglycerol, n-C18:1) (EC 3.1.1.5), encoded by ERR2221368.contigs.RAST.CDS.413. MetaNetX MNXR69346.
- 2-dodecanoyl-sn-glycerol 3-phosphate + H2O => laurate + Glycerol 3-phosphate + 2 H+ in the cytoplasm. Lysophospholipase L2 (2-acylglycerophosphotidate, n-C12:0) (EC 3.1.1.5), encoded by ERR2221368.contigs.RAST.CDS.413. MetaNetX MNXR69347.
- 2-tetradecanoyl-sn-glycerol 3-phosphate + H2O => Glycerol 3-phosphate + 2 H+ + tetradecanoate (n-C14:0) in the cytoplasm. Lysophospholipase L2 (2-acylglycerophosphotidate, n-C14:0) (EC 3.1.1.5), encoded by ERR2221368.contigs.RAST.CDS.413. MetaNetX MNXR69348.
- 2-tetradec-7-enoyl-sn-glycerol 3-phosphate + H2O => Glycerol 3-phosphate + 2 H+ + tetradecenoate (n-C14:1) in the cytoplasm. Lysophospholipase L2 (2-acylglycerophosphotidate, n-C14:1) (EC 3.1.1.5), encoded by ERR2221368.contigs.RAST.CDS.413. MetaNetX MNXR69349.
- 2-hexadecanoyl-sn-glycerol 3-phosphate + H2O => Glycerol 3-phosphate + 2 H+ + Hexadecanoate (n-C16:0) in the cytoplasm. Lysophospholipase L2 (2-acylglycerophosphotidate, n-C16:0) (EC 3.1.1.5), encoded by ERR2221368.contigs.RAST.CDS.413. MetaNetX MNXR83224.
- 2-hexadec-9-enoyl-sn-glycerol 3-phosphate + H2O => Glycerol 3-phosphate + 2 H+ + Hexadecenoate (n-C16:1) in the cytoplasm. Lysophospholipase L2 (2-acylglycerophosphotidate, n-C16:1) (EC 3.1.1.5), encoded by ERR2221368.contigs.RAST.CDS.413. MetaNetX MNXR80385.
- 2-octadecanoyl-sn-glycerol 3-phosphate + H2O => Glycerol 3-phosphate + 2 H+ + octadecanoate (n-C18:0) in the cytoplasm. Lysophospholipase L2 (2-acylglycerophosphotidate, n-C18:0) (EC 3.1.1.5), encoded by ERR2221368.contigs.RAST.CDS.413. MetaNetX MNXR83225.
- 2-octadec-11-enoyl-sn-glycerol 3-phosphate + H2O => Glycerol 3-phosphate + 2 H+ + octadecenoate (n-C18:1) in the cytoplasm. Lysophospholipase L2 (2-acylglycerophosphotidate, n-C18:1) (EC 3.1.1.5), encoded by ERR2221368.contigs.RAST.CDS.413. MetaNetX MNXR69352.
- 2-Acyl-sn-glycero-3-phosphoethanolamine (n-C12:0) + H2O => laurate + sn-Glycero-3-phosphoethanolamine + H+ in the cytoplasm. Lysophospholipase L2 (2-acylglycerophosphoethanolamine, n-C12:0) (EC 3.1.1.5), encoded by ERR2221368.contigs.RAST.CDS.413. MetaNetX MNXR94217.
- 2-Acyl-sn-glycero-3-phosphoethanolamine (n-C14:0) + H2O => sn-Glycero-3-phosphoethanolamine + H+ + tetradecanoate (n-C14:0) in the cytoplasm. Lysophospholipase L2 (2-acylglycerophosphoethanolamine, n-C14:0) (EC 3.1.1.5), encoded by ERR2221368.contigs.RAST.CDS.413. MetaNetX MNXR3312.
- 2-Acyl-sn-glycero-3-phosphoethanolamine (n-C14:1) + H2O => sn-Glycero-3-phosphoethanolamine + H+ + tetradecenoate (n-C14:1) in the cytoplasm. Lysophospholipase L2 (2-acylglycerophosphoethanolamine, n-C14:1) (EC 3.1.1.5), encoded by ERR2221368.contigs.RAST.CDS.413. MetaNetX MNXR94218.
- 2-Acyl-sn-glycero-3-phosphoethanolamine (n-C16:0) + H2O => sn-Glycero-3-phosphoethanolamine + H+ + Hexadecanoate (n-C16:0) in the cytoplasm. Lysophospholipase L2 (2-acylglycerophosphoethanolamine, n-C16:0) (EC 3.1.1.5), encoded by ERR2221368.contigs.RAST.CDS.413. MetaNetX MNXR69370.
- 2-Acyl-sn-glycero-3-phosphoethanolamine (n-C16:1) + H2O => sn-Glycero-3-phosphoethanolamine + H+ + Hexadecenoate (n-C16:1) in the cytoplasm. Lysophospholipase L2 (2-acylglycerophosphoethanolamine, n-C16:1) (EC 3.1.1.5), encoded by ERR2221368.contigs.RAST.CDS.413. MetaNetX MNXR94219.
- 2-Acyl-sn-glycero-3-phosphoethanolamine (n-C18:0) + H2O => sn-Glycero-3-phosphoethanolamine + H+ + octadecanoate (n-C18:0) in the cytoplasm. Lysophospholipase L2 (2-acylglycerophosphoethanolamine, n-C18:0) (EC 3.1.1.5), encoded by ERR2221368.contigs.RAST.CDS.413. MetaNetX MNXR69371.
- 2-Acyl-sn-glycero-3-phosphoethanolamine (n-C18:1) + H2O => sn-Glycero-3-phosphoethanolamine + H+ + octadecenoate (n-C18:1) in the cytoplasm. Lysophospholipase L2 (2-acylglycerophosphoethanolamine, n-C18:1) (EC 3.1.1.5), encoded by ERR2221368.contigs.RAST.CDS.413. MetaNetX MNXR94220.
- 2-Acyl-sn-glycero-3-phosphoglycerol (n-C12:0) + H2O => laurate + Glycerophosphoglycerol + H+ in the cytoplasm. Lysophospholipase L2 (2-acylglycerophosphoglycerol, n-C12:0) (EC 3.1.1.5), encoded by ERR2221368.contigs.RAST.CDS.413. MetaNetX MNXR94221.
- 2-Acyl-sn-glycero-3-phosphoglycerol (n-C14:0) + H2O => Glycerophosphoglycerol + H+ + tetradecanoate (n-C14:0) in the cytoplasm. Lysophospholipase L2 (2-acylglycerophosphoglycerol, n-C14:0) (EC 3.1.1.5), encoded by ERR2221368.contigs.RAST.CDS.413. MetaNetX MNXR94222.
- 2-Acyl-sn-glycero-3-phosphoglycerol (n-C14:1) + H2O => Glycerophosphoglycerol + H+ + tetradecenoate (n-C14:1) in the cytoplasm. Lysophospholipase L2 (2-acylglycerophosphoglycerol, n-C14:1) (EC 3.1.1.5), encoded by ERR2221368.contigs.RAST.CDS.413. MetaNetX MNXR94223.
- 2-Acyl-sn-glycero-3-phosphoglycerol (n-C16:0) + H2O => Glycerophosphoglycerol + H+ + Hexadecanoate (n-C16:0) in the cytoplasm. Lysophospholipase L2 (2-acylglycerophosphoglycerol, n-C16:0) (EC 3.1.1.5), encoded by ERR2221368.contigs.RAST.CDS.413. MetaNetX MNXR94224.
- 2-Acyl-sn-glycero-3-phosphoglycerol (n-C16:1) + H2O => Glycerophosphoglycerol + H+ + Hexadecenoate (n-C16:1) in the cytoplasm. Lysophospholipase L2 (2-acylglycerophosphoglycerol, n-C16:1) (EC 3.1.1.5), encoded by ERR2221368.contigs.RAST.CDS.413. MetaNetX MNXR94225.
- 2-Acyl-sn-glycero-3-phosphoglycerol (n-C18:0) + H2O => Glycerophosphoglycerol + H+ + octadecanoate (n-C18:0) in the cytoplasm. Lysophospholipase L2 (2-acylglycerophosphoglycerol, n-C18:0) (EC 3.1.1.5), encoded by ERR2221368.contigs.RAST.CDS.413. MetaNetX MNXR94226.
- 2-Acyl-sn-glycero-3-phosphoglycerol (n-C18:1) + H2O => Glycerophosphoglycerol + H+ + octadecenoate (n-C18:1) in the cytoplasm. Lysophospholipase L2 (2-acylglycerophosphoglycerol, n-C18:1) (EC 3.1.1.5), encoded by ERR2221368.contigs.RAST.CDS.413. MetaNetX MNXR94227.

Subsystem: Glycerophospholipid metabolism